A KEGG organism pathway
Organism: Corynebacterium comes (Prokaryotes > Bacteria > Actinomycetota > Corynebacterium)
Projected from a reference pathway through KEGG orthologs, so not all of it need apply to this organism.

[Reactions]
- L-Methionine => S-Adenosyl-L-methionine. Orthophosphate + Diphosphate + S-Adenosyl-L-methionine <=> ATP + L-Methionine + H2O (R00177, EC 2.5.1.6). Catalysed by S-adenosylmethionine synthetase: metK (CETAM_07120).
- cis-beta-D-Glucosyl-2-hydroxycinnamate => cis-2-Hydroxycinnamate. cis-beta-D-Glucosyl-2-hydroxycinnamate + H2O <=> cis-2-Hydroxycinnamate + D-Glucose (R04998, EC 3.2.1.21). Catalysed by beta-glucosidase: bglX (CETAM_06020).
- 3-Dehydroshikimate => 3,5-Dehydroshikimate. 3-Dehydroshikimate + NADP+ <=> 3,5-Dehydroshikimate + NADPH + H+ (R12885, EC 1.1.1.25). Catalysed by shikimate dehydrogenase: CETAM_05100.

Name of this pathway: Biosynthesis of various plant secondary metabolites - Corynebacterium comes
KEGG pathway ccoe00999
Class: Metabolism > Biosynthesis of other secondary metabolites
